Organism: Nocardioides perillae. Proteins placed by automatic annotation (unreviewed entries).

Member: aconitate hydratase (EC 4.2.1.3). Genes: BJ989_002004 (A0A7Y9RXC3)
  citrate = D-threo-isocitrate [RHEA:10336]
Member: 3-isopropylmalate dehydratase (EC 4.2.1.33). Genes: leuC (BJ989_002735, A0A7Y9RW30)
  (2R,3S)-3-isopropylmalate = (2S)-2-isopropylmalate [RHEA:32287]

Pathway: propanoate degradation (organic acid metabolism) in Nocardioides perillae.
